Nonribosomal peptide structures - Corynebacterium variabile
KEGG pathway cva01054
Organism: Corynebacterium variabile (Prokaryotes > Bacteria > Actinomycetota > Corynebacterium)
Genes are placed on KEGG's reference pathway by orthology. The organism may not use every step.
Class: Metabolism > Metabolism of terpenoids and polyketides

Genes
- CVAR_2622: Aspartate racemase [K01779; EC 5.1.1.13]
